MapMan bin: Protein homeostasis > proteolysis > metallopeptidase activities > carboxypeptidase activities > M28-class carboxypeptidase
Species: Triticum aestivum
Database: MapMan bin assignment (PLAZA 5.0)
Identifier: 19.4.5.7.3
Parent bin: Protein homeostasis > proteolysis > metallopeptidase activities > carboxypeptidase activities

Genes assigned to this bin (21):
LOC123044913, LOC123046096, LOC123047423, LOC123052696, LOC123053977, LOC123061944, LOC123061959, LOC123061961, LOC123070639, LOC123070654, LOC123070655, LOC123079053, LOC123079055, LOC123079069, LOC123079070, LOC123105338, LOC123113604, LOC123123128, LOC123186588, LOC123188597, LOC123189872
